Organism: Paenibacillus durus. Proteins placed by automatic annotation (unreviewed entries).

Sub-pathway: UDP-alpha-D-glucuronate from UDP-alpha-D-glucose
Step 1 of 1: UDP-glucose 6-dehydrogenase (EC 1.1.1.22). Genes: PDUR_06055 (A0A089IR96)
  UDP-alpha-D-glucose + 2 NAD(+) + H2O = UDP-alpha-D-glucuronate + 2 NADH + 3 H(+) [RHEA:23596]

Pathway: UDP-alpha-D-glucuronate biosynthesis (nucleotide-sugar biosynthesis) in Paenibacillus durus.
